Target: Lmln
Organism: Rattus norvegicus (translated from human by orthology)
Identifier: D4AC69

Regulation collected from pathway and interaction resources:
- A0A0G2JSI8 regulates transcription of Lmln [HTRIdb; PMID 20610535]